EMBL GEMs Helicobacter pametensis ATCC 51478: Inorganic Ion Transport and Metabolism
Organism: Helicobacter pametensis ATCC 51478
10 reactions and 8 genes.
The model file names no subsystems; reactions are grouped by the subsystem or pathway that their identifiers have in BiGG, VMH, KEGG or MetaCyc, so a group may be only a fragment of its pathway.

1. Cobalt II transport via ABC system periplasm I (Cobalt2abcppI)
   ATP [cytosol] + H2O [cytosol] + Co2+ [periplasm] → ADP [cytosol] + Co2+ [cytosol] + H+ [cytosol] + Phosphate [cytosol]

2. Ferroxidase (FEROpp), EC 1.16.3.1
   4 Fe2+ + 4 H+ + O2 → 4 Fe3+ + 2 H2O  (periplasm)

3. Iron (III) transport via ABC system (periplasm to cytoplasm) (FE3abcpp), EC 3.6.3.30
   ATP [cytosol] + H2O [cytosol] + Fe3+ [periplasm] → ADP [cytosol] + Fe3+ [cytosol] + H+ [cytosol] + Phosphate [cytosol]
   Genes: WP_051420677.1 and WP_051420680.1 and WP_051420682.1

4. Hydrogen sulfide oxidation (H2SO)
   Hydrogen sulfide + 2 O2 → 2 H+ + Sulfate  (cytosol)

5. Potassium transport out via proton antiport (periplasm) (Kt3pp)
   Potassium [cytosol] + H+ [periplasm] → H+ [cytosol] + Potassium [periplasm]
   Genes: WP_027327555.1

6. Ammonia reversible transport (periplasm) (NH4tpp)
   Ammonium [periplasm] ⇌ Ammonium [cytosol]
   Genes: none (spontaneous)

7. NO transport (diffusion) (NOtpp)
   Nitric oxide [periplasm] ⇌ Nitric oxide [cytosol]
   Genes: none (spontaneous)

8. O2 transport via diffusion (periplasm) (O2tpp)
   O2 [periplasm] ⇌ O2 [cytosol]
   Genes: none (spontaneous)

9. Zinc (Zn+2) ABC transporter, efflux (periplasm) (ZN2abcpp), EC 3.6.3.5
   ATP [cytosol] + H2O [cytosol] + Zinc [cytosol] → ADP [cytosol] + H+ [cytosol] + Phosphate [cytosol] + Zinc [periplasm]
   Genes: WP_027326620.1

10. Zinc (Zn+2) transport via ABC system (periplasm) (ZNabcpp), EC 3.6.3.5
   ATP [cytosol] + H2O [cytosol] + Zinc [periplasm] → ADP [cytosol] + H+ [cytosol] + Phosphate [cytosol] + Zinc [cytosol]
   Genes: WP_027326979.1 and WP_034583533.1 and WP_051420541.1